Organism: Panicum hallii
Source: MapMan bin assignment (PLAZA 5.0)

Genes assigned to this bin (4):
Pahal.7G206700, Pahal.1G303000, Pahal.2G450700, Pahal.9G442900

MapMan bin: Cellular respiration > oxidative phosphorylation > cytochrome c oxidase complex > core components > component COX6b
Identifier: 2.4.5.1.7
Parent bin: Cellular respiration > oxidative phosphorylation > cytochrome c oxidase complex > core components
